Organism: Sporolactobacillus nakayamae. Proteins placed by automatic annotation (unreviewed entries).

Sub-pathway: L-isoleucine from 2-oxobutanoate
Step 1 of 4: acetolactate synthase (EC 2.2.1.6). Genes: SAMN02982927_00894 (A0A1I2PPH2), SAMN02982927_02370 (A0A1I2TUG0)
  2 pyruvate + H(+) = (2S)-2-acetolactate + CO2 [RHEA:25249]
Step 2 of 4: ketol-acid reductoisomerase (NADP(+)) (EC 1.1.1.86); ketol-acid reductoisomerase [NAD(P)(+)] (EC 1.1.1.383). Genes: ilvC (SAMN02982927_00892, A0A1I2PNT2)
  (2R)-2,3-dihydroxy-3-methylbutanoate + NADP(+) = (2S)-2-acetolactate + NADPH + H(+) [RHEA:22068]
  (2R,3R)-2,3-dihydroxy-3-methylpentanoate + NADP(+) = (S)-2-ethyl-2-hydroxy-3-oxobutanoate + NADPH + H(+) [RHEA:13493]
Step 3 of 4: dihydroxy-acid dehydratase (EC 4.2.1.9). Genes: ilvD (SAMN02982927_01075, A0A1I2QD47)
  (2R,3R)-2,3-dihydroxy-3-methylpentanoate = (S)-3-methyl-2-oxopentanoate + H2O [RHEA:27694]
  (2R)-2,3-dihydroxy-3-methylbutanoate = 3-methyl-2-oxobutanoate + H2O [RHEA:24809]
Step 4 of 4: branched-chain-amino-acid transaminase (EC 2.6.1.42). Genes: SAMN02982927_03172 (A0A1I2VMR2)
  L-isoleucine + 2-oxoglutarate = (S)-3-methyl-2-oxopentanoate + L-glutamate [RHEA:24801]
  L-leucine + 2-oxoglutarate = 4-methyl-2-oxopentanoate + L-glutamate [RHEA:18321]
  L-valine + 2-oxoglutarate = 3-methyl-2-oxobutanoate + L-glutamate [RHEA:24813]
Step 4 of 4: branched-chain-amino-acid transaminase (EC 2.6.1.42). Genes: ilvE (SAMN02982927_00142, A0A1I2N323)
  L-valine + 2-oxoglutarate = 3-methyl-2-oxobutanoate + L-glutamate [RHEA:24813]
  L-leucine + 2-oxoglutarate = 4-methyl-2-oxopentanoate + L-glutamate [RHEA:18321]
  L-isoleucine + 2-oxoglutarate = (S)-3-methyl-2-oxopentanoate + L-glutamate [RHEA:24801]

Pathway: L-isoleucine biosynthesis (amino-acid biosynthesis) in Sporolactobacillus nakayamae.
